# Phytohormone action > abscisic acid

Organism: Salvia bowleyana
Source: MapMan bin assignment (PLAZA 5.0)

Phytohormone action > abscisic acid > biosynthesis (15):
SalBow3G4509, SalBow1G2829, SalBow5G1901, SalBow2G0599, SalBow8G2468, SalBow2G2272, SalBow6G7135, SalBow7G3994, SalBow2G1918, SalBow1G5413, SalBow3G4420, SalBow1G0418, SalBow7G3817, SalBow8G5394, SalBow5G5330

Phytohormone action > abscisic acid > perception and signalling (24):
SalBow1G1697, SalBow1G4675, SalBow1G4678, SalBow1G6089, SalBow1G8143, SalBow2G1532, SalBow3G0160, SalBow3G1556, SalBow3G3772, SalBow4G0326, SalBow4G0407, SalBow4G0829, SalBow4G1058, SalBow4G1535, SalBow4G1605, SalBow4G3138, SalBow6G2232, SalBow6G2907, SalBow6G3058, SalBow6G3233, SalBow7G2894, SalBow8G0020, SalBow8G3746, SalBow8G4908

Phytohormone action > abscisic acid > conjugation and degradation (3):
SalBow6G1495 SalBow4G0485 SalBow7G2048

Phytohormone action > abscisic acid > transport (1):
SalBow7G3134

Identifier: 11.1
Parent bin: Phytohormone action
Child terms with annotated genes: Phytohormone action > abscisic acid > biosynthesis (15); Phytohormone action > abscisic acid > perception and signalling (24); Phytohormone action > abscisic acid > conjugation and degradation (3); Phytohormone action > abscisic acid > transport (1)
